Pathway: Glutathione metabolism - Fusarium poae
KEGG pathway fpoa00480
Organism: Fusarium poae (Eukaryotes > Fungi > Ascomycetes > Sordariomycetes)
The steps and any description are KEGG's general ones. This genome's genes are matched to them by orthology.
Class: Metabolism > Metabolism of other amino acids

Glutathione biosynthesis, glutamate => glutathione (module M00118, complete in this genome)
1. L-Glutamate => gamma-L-Glutamyl-L-cysteine. ATP + L-Glutamate + L-Cysteine <=> ADP + Orthophosphate + gamma-L-Glutamyl-L-cysteine (R00894, EC 6.3.2.2). Catalysed by glutamate---cysteine ligase catalytic subunit: GCS1_1 (FPOAC1_003068); glutamate---cysteine ligase regulatory subunit: FPOAC1_003121.
2. gamma-L-Glutamyl-L-cysteine => Glutathione. ATP + gamma-L-Glutamyl-L-cysteine + Glycine <=> ADP + Orthophosphate + Glutathione (R00497, EC 6.3.2.3). Catalysed by glutathione synthase: FPOAC1_011044.

Further reactions
* 5-Oxoproline => L-Glutamate. ATP + 5-Oxoproline + 2 H2O <=> ADP + Orthophosphate + L-Glutamate (R00251, EC 3.5.2.9). Catalysed by 5-oxoprolinase (ATP-hydrolysing): FPOAC1_003298, FPOAC1_007772.
* NADPH + Glutathione disulfide => NADP+ + Glutathione. 2 Glutathione + NADP+ <=> Glutathione disulfide + NADPH + H+ (R00115, EC 1.8.1.7). Catalysed by glutathione reductase (NADPH): GTR1 (FPOAC1_008511).
* Glutathione => Cys-Gly + L-Glutamate. Glutathione + H2O <=> Cys-Gly + L-Glutamate (R00494, EC 3.4.19.13). Catalysed by gamma-glutamyltranspeptidase / glutathione hydrolase: FPOAC1_007035, FPOAC1_009589, FPOAC1_012575.
* Cys-Gly => Glycine + L-Cysteine. Cys-Gly + H2O <=> L-Cysteine + Glycine (R00899, EC 3.4.13.-). Catalysed by Cys-Gly metallodipeptidase DUG1: FPOAC1_002972.
* Glutathione + L-Amino acid => (5-L-Glutamyl)-L-amino acid + Cys-Gly. Glutathione + L-Amino acid <=> Cys-Gly + (5-L-Glutamyl)-L-amino acid (R01262, EC 2.3.2.2). Catalysed by gamma-glutamyltranspeptidase / glutathione hydrolase: FPOAC1_007035, FPOAC1_009589, FPOAC1_012575.
* RX + Glutathione => R-S-Glutathione. RX + Glutathione <=> Halide + R-S-Glutathione (R03522, EC 2.5.1.18). Catalysed by glutathione S-transferase: FPOAC1_000184, FPOAC1_001916, FPOAC1_002010, FPOAC1_002132, FPOAC1_002648, FPOAC1_003566, FPOAC1_005347, FPOAC1_005435, FPOAC1_006364, FPOAC1_006607, FPOAC1_006667, FPOAC1_007017, FPOAC1_007693, FPOAC1_012419.
* R-S-Glutathione => R-S-Cysteinylglycine + L-Glutamate. R-S-Glutathione + H2O <=> R-S-Cysteinylglycine + L-Glutamate (R03916, EC 2.3.2.2). Catalysed by gamma-glutamyltranspeptidase / glutathione hydrolase: FPOAC1_007035, FPOAC1_009589, FPOAC1_012575.
* R-S-Cysteinylglycine => S-Substituted L-cysteine + Glycine. R-S-Cysteinylglycine + H2O <=> S-Substituted L-cysteine + Glycine (R04951, EC 3.4.13.-). Catalysed by Cys-Gly metallodipeptidase DUG1: FPOAC1_002972.
* Glutathione <=> Cys-Gly + 5-Oxoproline (R11861, EC 4.3.2.7). Catalysed by glutathione-specific gamma-glutamylcyclotransferase: FPOAC1_000463.
* Glutathione => Glutathione disulfide. 2 Glutathione + ROOH <=> Glutathione disulfide + H2O + ROH (R12578, EC 1.11.1.27). Catalysed by glutaredoxin/glutathione-dependent peroxiredoxin: PRX1 (FPOAC1_011327).
* Tryparedoxin => Tryparedoxin disulfide. 2'-Deoxyribonucleoside diphosphate + Tryparedoxin disulfide + H2O <=> Ribonucleoside diphosphate + Tryparedoxin (R08363, EC 1.17.4.1). Catalysed by ribonucleoside-diphosphate reductase subunit M1: RNR1 (FPOAC1_008521); ribonucleoside-diphosphate reductase subunit M2: RNR2 (FPOAC1_008263).
* Trypanothione => Trypanothione disulfide. 2'-Deoxyribonucleoside diphosphate + Trypanothione disulfide + H2O <=> Ribonucleoside diphosphate + Trypanothione (R08364, EC 1.17.4.1). Catalysed by ribonucleoside-diphosphate reductase subunit M1: RNR1; ribonucleoside-diphosphate reductase subunit M2: RNR2.
* NADP+ => NADPH. Isocitrate + NADP+ <=> 2-Oxoglutarate + CO2 + NADPH + H+ (R00267, EC 1.1.1.42). Catalysed by isocitrate dehydrogenase: FPOAC1_003546.
* NADP+ => NADPH. 6-Phospho-D-gluconate + NADP+ <=> D-Ribulose 5-phosphate + CO2 + NADPH + H+ (R01528, EC 1.1.1.44). Catalysed by 6-phosphogluconate dehydrogenase: GND1 (FPOAC1_001197), FPOAC1_005387.
* NADP+ => NADPH. beta-D-Glucose 6-phosphate + NADP+ <=> D-Glucono-1,5-lactone 6-phosphate + NADPH + H+ (R02736, EC 1.1.1.363, 1.1.1.49). Catalysed by glucose-6-phosphate 1-dehydrogenase: FPOAC1_001376.
* L-Ornithine => Putrescine. L-Ornithine <=> Putrescine + CO2 (R00670, EC 4.1.1.17). Catalysed by ornithine decarboxylase: SPE1 (FPOAC1_008870).
* Putrescine => Spermidine. S-Adenosylmethioninamine + Putrescine <=> 5'-Methylthioadenosine + Spermidine (R01920, EC 2.5.1.16). Catalysed by spermidine synthase: SPE3 (FPOAC1_003346).
* Cadaverine => Aminopropylcadaverine. S-Adenosylmethioninamine + Cadaverine <=> 5'-Methylthioadenosine + Aminopropylcadaverine (R08359, EC 2.5.1.16). Catalysed by spermidine synthase: SPE3.

Modules complete in this genome
* Glutathione biosynthesis, glutamate => glutathione (M00118)
